A KEGG organism pathway
Organism: Geomonas oryzisoli (Prokaryotes > Bacteria > Thermodesulfobacteriota > Geomonas)
Derived from the reference map by orthology, which does not show that the pathway is active here.
Only part of this genome's gene assignments is listed here.

Reaction sequence 1
1) Pantothenate => D-4'-Phosphopantothenate. ATP + Pantothenate <=> ADP + D-4'-Phosphopantothenate (R03018, EC 2.7.1.33). Catalysed by type III pantothenate kinase: KP004_10550.
2) D-4'-Phosphopantothenate => (R)-4'-Phosphopantothenoyl-L-cysteine. CTP + D-4'-Phosphopantothenate + L-Cysteine <=> CMP + Diphosphate + (R)-4'-Phosphopantothenoyl-L-cysteine (R04231, EC 6.3.2.5). Catalysed by phosphopantothenoylcysteine decarboxylase / phosphopantothenate---cysteine ligase: coaBC (KP004_11815).
3) (R)-4'-Phosphopantothenoyl-L-cysteine => Pantetheine 4'-phosphate. (R)-4'-Phosphopantothenoyl-L-cysteine <=> Pantetheine 4'-phosphate + CO2 (R03269, EC 4.1.1.36). Catalysed by phosphopantothenoylcysteine decarboxylase / phosphopantothenate---cysteine ligase: coaBC.
4) Pantetheine 4'-phosphate <=> Dephospho-CoA. ATP + Pantetheine 4'-phosphate <=> Diphosphate + Dephospho-CoA (R03035, EC 2.7.7.3). Catalysed by pantetheine-phosphate adenylyltransferase: coaD (KP004_11215).
5) Dephospho-CoA => CoA. ATP + Dephospho-CoA <=> ADP + CoA (R00130, EC 2.7.1.24). Catalysed by dephospho-CoA kinase: coaE (KP004_02560).

Reaction sequence 2 (genes listed for only part of it)
1) L-Valine <=> 3-Methyl-2-oxobutanoic acid. L-Valine + 2-Oxoglutarate <=> 3-Methyl-2-oxobutanoic acid + L-Glutamate (R01214, EC 2.6.1.42). Catalysed by branched-chain amino acid aminotransferase: KP004_02130.
2) 3-Methyl-2-oxobutanoic acid => 2-Dehydropantoate. 5,10-Methylenetetrahydrofolate + 3-Methyl-2-oxobutanoic acid + H2O <=> Tetrahydrofolate + 2-Dehydropantoate (R01226, EC 2.1.2.11). Catalysed by 3-methyl-2-oxobutanoate hydroxymethyltransferase: panB (KP004_05480).
3) 2-Dehydropantoate <=> (R)-Pantoate. Reaction R02472.
4) New starting compound: L-Aspartate => beta-Alanine. L-Aspartate <=> beta-Alanine + CO2 (R00489, EC 4.1.1.11). Catalysed by aspartate 1-decarboxylase: KP004_05490.
5) (R)-Pantoate + beta-Alanine => Pantothenate. ATP + (R)-Pantoate + beta-Alanine <=> AMP + Diphosphate + Pantothenate (R02473, EC 6.3.2.1). Catalysed by pantoate--beta-alanine ligase: panC (KP004_05485).

Further reactions
Pantetheine 4'-phosphate <=> Dephospho-CoA. Dephospho-CoA + H2O <=> Pantetheine 4'-phosphate + AMP (R03036, EC 3.6.1.9). Catalysed by nucleoside triphosphate diphosphatase: mazG (KP004_03840).
CoA + Apo-[acyl-carrier protein] => Acyl-carrier protein + Adenosine 3',5'-bisphosphate. CoA + Apo-[acyl-carrier protein] <=> Adenosine 3',5'-bisphosphate + Acyl-carrier protein (R01625, EC 2.7.8.7). Catalysed by holo-[acyl-carrier protein] synthase: KP004_13745.
Acyl-carrier protein => Pantetheine 4'-phosphate + Apo-[acyl-carrier protein]. Acyl-carrier protein + H2O <=> Pantetheine 4'-phosphate + Apo-[acyl-carrier protein] (R01623, EC 3.1.4.14). Catalysed by acyl carrier protein phosphodiesterase: KP004_09170.
Pyruvate => (S)-2-Acetolactate. (S)-2-Acetolactate + CO2 <=> 2 Pyruvate (R00226, EC 2.2.1.6). Catalysed by acetolactate synthase I/II/III large subunit: ilvB (KP004_07060); acetolactate synthase I/III small subunit: ilvN (KP004_07065).
(S)-2-Acetolactate => (R)-2,3-Dihydroxy-3-methylbutanoate. (R)-2,3-Dihydroxy-3-methylbutanoate + NADP+ <=> (S)-2-Acetolactate + NADPH + H+ (R04439, EC 1.1.1.86). Catalysed by ketol-acid reductoisomerase: ilvC (KP004_07000).
(R)-2,3-Dihydroxy-3-methylbutanoate => 3-Methyl-2-oxobutanoic acid. (R)-2,3-Dihydroxy-3-methylbutanoate <=> 3-Methyl-2-oxobutanoic acid + H2O (R04441, EC 4.2.1.9). Catalysed by dihydroxy-acid dehydratase: ilvD (KP004_07055).
Pantetheine => Pantetheine 4'-phosphate. ATP + Pantetheine <=> ADP + Pantetheine 4'-phosphate (R02971, EC 2.7.1.33). Catalysed by type III pantothenate kinase: KP004_10550.
N-((R)-Pantothenoyl)-L-cysteine => (R)-4'-Phosphopantothenoyl-L-cysteine. ATP + N-((R)-Pantothenoyl)-L-cysteine <=> ADP + (R)-4'-Phosphopantothenoyl-L-cysteine (R04391, EC 2.7.1.33). Catalysed by type III pantothenate kinase: KP004_10550.

This pathway is Pantothenate and CoA biosynthesis - Geomonas oryzisoli.
KEGG pathway ger00770
Class: Metabolism > Metabolism of cofactors and vitamins

Modules complete in this genome
Valine/isoleucine biosynthesis, pyruvate => valine / 2-oxobutanoate => isoleucine (M00019)
Coenzyme A biosynthesis, pantothenate => CoA (M00120)
